Helicobacter pylori BM013B
==========================

Carbohydrate-active enzymes of this genome, by CAZy family (locus or protein name [GenBank protein]).
Taxonomy ID: 210
Lineage: cellular organisms; Bacteria; Pseudomonadati; Campylobacterota; Epsilonproteobacteria; Campylobacterales; Helicobacteraceae; Helicobacter
Glycoside Hydrolases (GH) in 2 proteins; GlycosylTransferases (GT) in 26 proteins; Carbohydrate Esterases (CE) in 1 proteins; Carbohydrate-Binding Modules (CBM) in 1 proteins

GH23 (1): EG64_03070 [AHZ29659.1]
GH23+CBM50 (1): EG64_08090 [AHZ30525.1]
GT2 (1): EG64_00540 [AHZ29197.1]
GT4 (1): EG64_04940 [AHZ29975.1]
GT8 (5): EG64_00830 [AHZ29248.1]; EG64_01060 (fragment) [AHZ29291.1]; EG64_01065 (fragment) [AHZ29292.1]; EG64_05315 [AHZ30040.1]; EG64_06915 [AHZ30323.1]
GT9 (5): EG64_02380 [AHZ29530.1]; EG64_01450 [AHZ29361.1]; EG64_06325 [AHZ30216.1]; EG64_06670 (fragment) [AHZ30284.1]; EG64_06665 (fragment) [AHZ30283.1]
GT10 (1): EG64_05160 (fragment) [AHZ30012.1]
GT11 (1): EG64_00500 [AHZ29189.1]
GT19 (1): EG64_04200 [AHZ29860.1]
GT25 (4): EG64_03970 [AHZ29821.1]; EG64_02930 [AHZ29632.1]; EG64_02935 [AHZ29633.1]; EG64_03850 [AHZ29800.1]
GT28 (1): EG64_05585 [AHZ30087.1]
GT30 (1): EG64_04670 [AHZ29938.1]
GT51 (1): EG64_02830 [AHZ29612.1]
GT119 (1): EG64_08025 [AHZ30514.1]
GT121 (1): EG64_02120 [AHZ29483.1]
GTnc (2): EG64_01680 (fragment) [AHZ29406.1]; EG64_06675 [AHZ30285.1]
CE11 (1): EG64_02040 [AHZ29470.1]